Isopentenyl diphosphate biosynthesis via DXP pathway in Streptomyces cahuitamycinicus

Class: Isoprenoid biosynthesis. Proteins placed by automatic annotation (unreviewed entries).

Sub-pathway: isopentenyl diphosphate from 1-deoxy-D-xylulose 5-phosphate
Step 1 of 6: 1-deoxy-D-xylulose-5-phosphate reductoisomerase (EC 1.1.1.267). Genes: dxr (C1J00_27525, A0A2N8TJA1)
  2-C-methyl-D-erythritol 4-phosphate + NADP(+) = 1-deoxy-D-xylulose 5-phosphate + NADPH + H(+) [RHEA:13717]
Step 2 of 6: 2-C-methyl-D-erythritol 4-phosphate cytidylyltransferase (EC 2.7.7.60). Genes: ispD (C1J00_13050, A0A2N8TS04), ispD (C1J00_10140, A0A2N8TTH5)
  2-C-methyl-D-erythritol 4-phosphate + CTP + H(+) = 4-CDP-2-C-methyl-D-erythritol + diphosphate [RHEA:13429]
Step 3 of 6: 4-(cytidine 5'-diphospho)-2-C-methyl-D-erythritol kinase (EC 2.7.1.148). Genes: ispE (C1J00_35095, A0A2N8TFB3)
  4-CDP-2-C-methyl-D-erythritol + ATP = 4-CDP-2-C-methyl-D-erythritol 2-phosphate + ADP + H(+) [RHEA:18437]
Step 4 of 6: 2-C-methyl-D-erythritol 2,4-cyclodiphosphate synthase (EC 4.6.1.12). Genes: ispF (C1J00_13045, A0A2N8TRX3)
  4-CDP-2-C-methyl-D-erythritol 2-phosphate = 2-C-methyl-D-erythritol 2,4-cyclic diphosphate + CMP [RHEA:23864]
Step 5 of 6: (E)-4-hydroxy-3-methylbut-2-enyl-diphosphate synthase (flavodoxin) (EC 1.17.7.3). Genes: ispG (C1J00_27515, A0A2N8TJC6), ispG (C1J00_02110, A0A2N8TXN7)
  (2E)-4-hydroxy-3-methylbut-2-enyl diphosphate + oxidized [flavodoxin] + H2O + 2 H(+) = 2-C-methyl-D-erythritol 2,4-cyclic diphosphate + reduced [flavodoxin] [RHEA:43604]
Step 6 of 6: 4-hydroxy-3-methylbut-2-enyl diphosphate reductase (EC 1.17.7.4). Genes: ispH (C1J00_16735, A0A2N8TQ05)
  isopentenyl diphosphate + 2 oxidized [2Fe-2S]-[ferredoxin] + H2O = (2E)-4-hydroxy-3-methylbut-2-enyl diphosphate + 2 reduced [2Fe-2S]-[ferredoxin] + 2 H(+) [RHEA:24488]
  dimethylallyl diphosphate + 2 oxidized [2Fe-2S]-[ferredoxin] + H2O = (2E)-4-hydroxy-3-methylbut-2-enyl diphosphate + 2 reduced [2Fe-2S]-[ferredoxin] + 2 H(+) [RHEA:24825]
